Cell cycle > interphase > DNA replication > elongation > DNA-tracking platform > PCNA sliding clamp loader complex
Galdieria sulphuraria, MapMan bin assignment (Mercator4 X4, Ensembl Plants 39)

Identifier: 13.2.2.3.4.2
Parent bin: Cell cycle > interphase > DNA replication > elongation > DNA-tracking platform
Child terms with annotated genes: Cell cycle > interphase > DNA replication > elongation > DNA-tracking platform > PCNA sliding clamp loader complex > RFC1 component (1); Cell cycle > interphase > DNA replication > elongation > DNA-tracking platform > PCNA sliding clamp loader complex > RFC2 component (1); Cell cycle > interphase > DNA replication > elongation > DNA-tracking platform > PCNA sliding clamp loader complex > RFC3 component (1); Cell cycle > interphase > DNA replication > elongation > DNA-tracking platform > PCNA sliding clamp loader complex > RFC4 component (1); Cell cycle > interphase > DNA replication > elongation > DNA-tracking platform > PCNA sliding clamp loader complex > RFC5 component (2)

Cell cycle > interphase > DNA replication > elongation > DNA-tracking platform > PCNA sliding clamp loader complex > RFC1 component (1):
Gasu_15980

Cell cycle > interphase > DNA replication > elongation > DNA-tracking platform > PCNA sliding clamp loader complex > RFC2 component (1):
- Gasu_47840 (replication factor C subunit 2/4)

Cell cycle > interphase > DNA replication > elongation > DNA-tracking platform > PCNA sliding clamp loader complex > RFC3 component (1):
- Gasu_40950 (replication factor C subunit 3/5)

Cell cycle > interphase > DNA replication > elongation > DNA-tracking platform > PCNA sliding clamp loader complex > RFC4 component (1):
- Gasu_03420 (replication factor C)

Cell cycle > interphase > DNA replication > elongation > DNA-tracking platform > PCNA sliding clamp loader complex > RFC5 component (2):
Gasu_09300, Gasu_59480
